Gut microbiome atlas model msp_0434: Reactions with no subsystem (part 2 of 2)
Organism: unclassified Ruminococcus (metagenomic species pangenome msp_0434)
392 reactions.

193. glycerol-3-phosphate acyltransferase (C14:1) (rxn08548), EC 2.3.1.15
   Glycerol-3-phosphate + Tetradecenoyl-ACP <=> ACP + 1-tetradec-7-enoyl-sn-glycerol 3-phosphate  (cytosol)

194. glycerol-3-phosphate acyltransferase (C18:1) (rxn08552), EC 2.3.1.15
   Glycerol-3-phosphate + Octadecenoyl-ACP <=> ACP + 1-octadec-11-enoyl-sn-glycerol 3-phosphate  (cytosol)

195. Lysophospholipase L1 (2-acylglycerophosphotidate, n-C18:1) (periplasm) (rxn08802), EC 3.1.1.5
   H2O + 1-octadec-11-enoyl-sn-glycerol 3-phosphate => H+ + Glycerol-3-phosphate + octadecenoate  (cytosol)

196. glycerol-3-phosphate acyltransferase (C12:0) (rxn08546), EC 2.3.1.15
   Glycerol-3-phosphate + Dodecanoyl-ACP => ACP + 1-dodecanoyl-sn-glycerol 3-phosphate  (cytosol)

197. 1-tetradecanoyl-sn-glycerol 3-phosphate O-acyltransferase (n-C12:0) (rxn08083), EC 2.3.1.51
   Dodecanoyl-ACP + 1-dodecanoyl-sn-glycerol 3-phosphate => ACP + 1,2-didodecanoyl-sn-glycerol 3-phosphate  (cytosol)

198. Lysophospholipase L1 (2-acylglycerophosphotidate, n-C12:0) (periplasm) (rxn08796), EC 3.1.1.5
   H2O + 1-dodecanoyl-sn-glycerol 3-phosphate => H+ + Glycerol-3-phosphate + ddca  (cytosol)

199. glycerol-3-phosphate acyltransferase (C14:0) (rxn08547), EC 2.3.1.15
   Glycerol-3-phosphate + Myristoyl-ACP => ACP + 1-tetradecanoyl-sn-glycerol 3-phosphate  (cytosol)

200. Lysophospholipase L1 (2-acylglycerophosphotidate, n-C14:0) (periplasm) (rxn08797), EC 3.1.1.5
   H2O + 1-tetradecanoyl-sn-glycerol 3-phosphate => H+ + Glycerol-3-phosphate + Myristic acid  (cytosol)

201. glycerol-3-phosphate acyltransferase (C16:0) (rxn08549), EC 2.3.1.15
   Glycerol-3-phosphate + Palmitoyl-ACP => ACP + 1-hexadecanoyl-sn-glycerol 3-phosphate  (cytosol)

202. 1-hexadecanoyl-sn-glycerol 3-phosphate O-acyltransferase (n-C16:0) (rxn08086), EC 2.3.1.51
   Palmitoyl-ACP + 1-hexadecanoyl-sn-glycerol 3-phosphate => ACP + 1,2-dihexadecanoyl-sn-glycerol 3-phosphate  (cytosol)

203. Lysophospholipase L1 (2-acylglycerophosphotidate, n-C16:0) (periplasm) (rxn08799), EC 3.1.1.5
   H2O + 1-hexadecanoyl-sn-glycerol 3-phosphate => H+ + Glycerol-3-phosphate + Palmitate  (cytosol)

204. glycerol-3-phosphate acyltransferase (C16:1) (rxn08550), EC 2.3.1.15
   Glycerol-3-phosphate + Hexadecenoyl-ACP => ACP + 1-hexadec-9-enoyl-sn-glycerol 3-phosphate  (cytosol)

205. 1-hexadec-7-enoyl-sn-glycerol 3-phosphate O-acyltransferase (n-C16:1) (rxn08087), EC 2.3.1.51
   Hexadecenoyl-ACP + 1-hexadec-9-enoyl-sn-glycerol 3-phosphate => ACP + 1,2-dihexadec-9-enoyl-sn-glycerol 3-phosphate  (cytosol)

206. Lysophospholipase L1 (2-acylglycerophosphotidate, n-C16:1) (periplasm) (rxn08800), EC 3.1.1.5
   H2O + 1-hexadec-9-enoyl-sn-glycerol 3-phosphate => H+ + Glycerol-3-phosphate + hexadecenoate  (cytosol)

207. glycerol-3-phosphate acyltransferase (C18:0) (rxn08551), EC 2.3.1.15
   Glycerol-3-phosphate + Octadecanoyl-ACP => ACP + 1-octadecanoyl-sn-glycerol 3-phosphate  (cytosol)

208. 1-octadecanoyl-sn-glycerol 3-phosphate O-acyltransferase (n-C18:0) (rxn08088), EC 2.3.1.51
   Octadecanoyl-ACP + 1-octadecanoyl-sn-glycerol 3-phosphate => ACP + 1,2-dioctadecanoyl-sn-glycerol 3-phosphate  (cytosol)

209. Lysophospholipase L1 (2-acylglycerophosphotidate, n-C18:0) (periplasm) (rxn08801), EC 3.1.1.5
   H2O + 1-octadecanoyl-sn-glycerol 3-phosphate => H+ + Glycerol-3-phosphate + ocdca  (cytosol)

210. palmitoyl-glycerol-3-phosphate O-acyltransferase (rxn10202), EC 2.3.1.15
   Glycerol-3-phosphate + Palmitoyl-CoA => CoA + 1-hexadecanoyl-sn-glycerol 3-phosphate  (cytosol)

211. palmitoyl-1-acylglycerol-3-phosphate O-acyltransferase (rxn10211), EC 2.3.1.51
   Palmitoyl-CoA + 1-hexadecanoyl-sn-glycerol 3-phosphate => CoA + 1,2-dihexadecanoyl-sn-glycerol 3-phosphate  (cytosol)

212. fatty-acid-CoA ligase (octadecanoate transport via vectoral Co-A coupling) (rxn08454), EC 6.2.1.3
   ATP + CoA + H+ + ocdca => PPi + AMP + strcoa  (cytosol)

213. stearoyl-1-acylglycerol-3-phosphate O-acyltransferase (rxn10213), EC 2.3.1.51
   strcoa + 1-octadecanoyl-sn-glycerol 3-phosphate => CoA + 1,2-dioctadecanoyl-sn-glycerol 3-phosphate  (cytosol)

214. fatty-acid-CoA ligase (hexadecenoate transport via vectoral Co-A coupling) (rxn08453), EC 6.2.1.3
   ATP + CoA + H+ + hexadecenoate => PPi + AMP + Hexadecenoyl-CoA  (cytosol)

215. myristoyl-1-acylglycerol-3-phosphate O-acyltransferase (rxn10212), EC 2.3.1.51
   Myristoyl-CoA + 1-tetradecanoyl-sn-glycerol 3-phosphate => CoA + 1,2-ditetradecanoyl-sn-glycerol 3-phosphate  (cytosol)

216. fatty-acid-CoA ligase (dodecanoate transport via vectoral Co-A coupling) (rxn08449), EC 6.2.1.3
   ATP + CoA + H+ + ddca => PPi + AMP + Lauroyl-CoA  (cytosol)

217. fatty-acid-CoA ligase (octadecenoate transport via vectoral Co-A coupling) (rxn08455), EC 6.2.1.3
   ATP + CoA + H+ + octadecenoate => PPi + AMP + Octadecenoyl-CoA  (cytosol)

218. Lysophospholipase L1 (2-acylglycerophosphotidate, n-C14:1) (periplasm) (rxn08798), EC 3.1.1.5
   H2O + 1-tetradec-7-enoyl-sn-glycerol 3-phosphate => H+ + Glycerol-3-phosphate + tetradecenoate  (cytosol)

219. fatty-acid-CoA ligase (tetradecenoate transport via vectoral Co-A coupling) (rxn08451), EC 6.2.1.3
   ATP + CoA + H+ + tetradecenoate => PPi + AMP + Tetradecenoyl-CoA  (cytosol)

220. Chloride:hydrogen-peroxide oxidoreductase (rxn05762), EC 1.11.1.10
   H2O2 + 2 Cl- + 2 RH <=> 2 H2O + 2 RCl  (cytosol)

221. Dinucleotide nucleotidohydrolase (rxn05763), EC 3.6.1.9
   H2O + Dinucleotide => 2 Mononucleotide  (cytosol)

222. rxn05778, EC 1.4.1.1, 1.4.1.2, 1.4.1.3, 1.4.1.4, 1.4.1.5, 1.4.1.7, 1.4.1.8, 1.4.1.9, 1.4.1.10, 1.4.1.12, 1.4.1.15, 1.4.1.19, 1.4.1.20
   NADH + NH3 + 2-Oxo acid => H2O + NAD + alpha-Amino acid  (cytosol)

223. rxn05779, EC 1.4.1.1, 1.4.1.2, 1.4.1.3, 1.4.1.4, 1.4.1.5, 1.4.1.7, 1.4.1.8, 1.4.1.9, 1.4.1.10, 1.4.1.12, 1.4.1.15, 1.4.1.19, 1.4.1.20
   NADPH + NH3 + 2-Oxo acid => H2O + NADP + alpha-Amino acid  (cytosol)

224. Aldehyde:NAD+ oxidoreductase (rxn05853), EC 1.2.1.3
   H2O + NAD + RCHO => NADH + Carboxylic acid + 2 H+  (cytosol)

225. Secondary_alcohol:NAD+ oxidoreductase (rxn05872), EC 1.1.1.1
   NADH + H+ + Ketone => NAD + Secondary alcohol  (cytosol)

226. Orthophosphoric-monoester phosphohydrolase (alkaline optimum) (rxn05874), EC 3.1.3.1, 3.1.3.2
   H2O + Phosphate monoester => Phosphate + Alcohol + H+  (cytosol)

227. L-Histidinal:NAD+ oxidoreductase (rxn05934), EC 1.1.1.23
   2 NADH + H+ + L-Histidine => H2O + 2 NAD + L-Histidinal  (cytosol)

228. 2-Lysophosphatidylcholine acylhydrolase (rxn05962), EC 3.1.1.5
   2 H2O + Lecithin => 2 Carboxylic acid + 2 H+ + Glycerophosphocholine  (cytosol)

229. triacylglycerol acylhydrolase (rxn05990), EC 3.1.1.3, 3.1.1.34, 3.1.1.79
   H2O + Triglyceride => Carboxylic acid + H+ + 1,2-Diacyl-sn-glycerol  (cytosol)

230. 1,2-Diacyl-sn-glycerol acylhydrolase (rxn06218), EC 3.1.1.3
   H2O + 1,2-Diacyl-sn-glycerol => Carboxylic acid + H+ + 2-Glyceride  (cytosol)

231. acyl-[acyl-carrier-protein]:NAD+ oxidoreductase (rxn05994), EC 1.3.1.9
   NADH + H+ + trans-2,3-Dehydroacyl-[acyl-carrier protein] => NAD + Acyl-[acyl-carrier protein]  (cytosol)

232. NADH:ubiquinone oxidoreductase (rxn06108), EC 1.6.5.3
   NADH + H+ + Q => NAD + QH2  (cytosol)

233. 1-Haloalkane halidohydrolase (rxn06155), EC 3.8.1.5
   H2O + 1-Haloalkane <=> H+ + 1-Alcohol + Halide  (cytosol)

234. (S)-2-haloacid halidohydrolase (rxn06500), EC 3.8.1.2, 3.8.1.10
   H2O + (S)-2-Haloacid <=> 2 H+ + Halide + (R)-2-Hydroxyacid  (cytosol)

235. UDP-N-acetyl-D-glucosamine:phosphatidylinositol (rxn06209), EC 2.4.1.198
   UDP-N-acetylglucosamine + 1-Phosphatidyl-myo-inositol <=> UDP + N-Acetyl-D-glucosaminylphosphatidylinositol  (cytosol)

236. rxn06285, EC 2.1.1.72
   S-Adenosyl-L-methionine + DNA adenine => S-Adenosyl-homocysteine + H+ + DNA 6-methylaminopurine  (cytosol)

237. tRNA-uridine uracilmutase (rxn06298), EC 5.4.99.12
   tRNA uridine => tRNA pseudouridine  (cytosol)

238. alpha-L-fucoside fucohydrolase (rxn06328), EC 3.2.1.51
   H2O + alpha-L-Fucoside => Alcohol + L-Fucose  (cytosol)

239. (3R)-3-Hydroxyacyl-CoA hydro-lyase (rxn06347), EC 4.2.1.17
   (R)-3-Hydroxyacyl-CoA <=> H2O + cis-2,3-Dehydroacyl-CoA  (cytosol)

240. ADP-D-ribosyl-[dinitrogen reductase] ADPribosylhydrolase (rxn06381), EC 3.2.2.24
   H2O + ADP-D-ribosyl-[dinitrogen reductase] <=> ADP-D-ribose + [Dinitrogen reductase]  (cytosol)

241. 5,10-Methylenetetrahydrofolate:tRNA-UpsiC (rxn06459), EC 2.1.1.74
   5-10-Methylenetetrahydrofolate + FADH2 + tRNA UpsiC => FAD + Tetrahydrofolate + tRNA TpsiC  (cytosol)

242. tRNA-guanine:queuine tRNA-ribosyltransferase (rxn06485), EC 2.4.2.29
   Base Q + tRNA guanine => H+ + Guanine + tRNA queuine  (cytosol)

243. S-(2-Hydroxyacyl)glutathione hydrolase (rxn06584), EC 3.1.2.6
   H2O + S-(2-Hydroxyacyl)glutathione => GSH + 2-Hydroxy carboxylate  (cytosol)

244. arsenate reductase (rxn08171), EC 1.20.4.1
   2 GSH + 2 H+ + Arsenate <=> H2O + Oxidized glutathione + Arsenite  (cytosol)

245. Aminoacyl-tRNA aminoacylhydrolase (rxn06624), EC 3.1.1.29
   H2O + N-Substituted aminoacyl-tRNA => H+ + tRNA + N-Substituted amino acid  (cytosol)

246. Digalactosyl-diacylglycerol galactohydrolase (rxn06701), EC 3.2.1.22
   H2O + DGDG => Galactose + MGDG  (cytosol)

247. Biotin:apo-[acetyl-CoA:carbondioxide ligase (ADP-forming)] ligase (rxn06726), EC 6.3.4.15
   ATP + H+ + BIOT + Apo-[acetyl-CoA carboxylase] => PPi + AMP + Holo-[acetyl-CoA carboxylase]  (cytosol)

248. D-Galactosyl-N-acetyl-D-galactosaminyl-(N-acetylneuraminyl)-D- (rxn06751), EC 3.2.1.23
   H2O + GM1 => Galactose + GM2  (cytosol)

249. Formate acetyltransferase-glycine (rxn06768), EC 1.97.1.4
   S-Adenosyl-L-methionine + Dihydroflavodoxin + [Formate C-acetyltransferase]-glycine <=> L-Methionine + 5'-Deoxyadenosine + Flavodoxin semiquinone + [Formate C-acetyltransferase]-glycin-2-yl radical  (cytosol)

250. L-methionine:thioredoxin-disulfide S-oxidoreductase (rxn07437), EC 1.8.4.11, 1.8.4.13
   H2O + L-Methionine + trdox <=> trdrd + L-Methionine (S)-S-oxide  (cytosol)

251. cysteine synthase (Thiosulfate) (rxn05733), EC 4.2.99.8, 2.5.1.47, 2.5.1.49
   H2S2O3 + O-Acetyl-L-serine + trdrd => Acetate + Sulfite + L-Cysteine + trdox  (cytosol)

252. peptide-L-methionine:thioredoxin-disulfide S-oxidoreductase (rxn06595), EC 1.8.4.11
   H2O + trdox + Peptide-L-methionine <=> trdrd + Peptide-L-methionine (S)-S-oxide  (cytosol)

253. 2'-Deoxyribonucleoside triphosphate:oxydized-thioredoxin (rxn06648), EC 1.17.4.2
   Ribonucleoside triphosphate + trdrd => H2O + 2'-Deoxyribonucleoside triphosphate + trdox  (cytosol)

254. peptide-methionine:thioredoxin-disulfide S-oxidoreductase (rxn07438), EC 1.8.4.12
   H2O + trdox + Peptide-L-methionine <=> trdrd + Peptide-L-methionine (R)-S-oxide  (cytosol)

255. Cyanoglycoside glucohydrolase (rxn06823), EC 3.2.1.21
   H2O + Cyanoglycoside => D-Glucose + Cyanohydrin  (cytosol)

256. rxn06889, EC 1.1.1.1
   cis-3-Chloro-2-propene-1-ol => 2 H+ + cis-3-Chloroallyl aldehyde  (cytosol)

257. rubredoxin:superoxide oxidoreductase (rxn06958), EC 1.15.1.2
   2 H+ + O2- + Reduced rubredoxin <=> H2O2 + Oxidized rubredoxin  (cytosol)

258. rxn07056, EC 3.5.1.1, 3.5.1.2, 3.5.1.3, 3.5.1.4, 3.5.1.5, 3.5.1.6, 3.5.1.12, 3.5.1.19, 3.5.1.20, 3.5.1.29, 3.5.1.30, 3.5.1.35, 3.5.1.38, 3.5.1.42, 3.5.1.43, 3.5.1.44
   H2O + Amide => NH3 + Carboxylic acid  (cytosol)

259. rxn07846, EC 4.6.1.-
   2 GTP <=> 2 PPi + cdiGMP  (cytosol)

260. 3-oxoacyl-[acyl-carrier-protein] reductase (n-C12:1) (rxn07987), EC 1.1.1.100
   NADPH + H+ + 3-oxo-cis-dodec-5-enoyl-[acyl-carrier protein] => NADP + (R)-3-hydroxy-cis-dodec-5-enoyl-[acyl-carrier protein]  (cytosol)

261. 3-oxoacyl-[acyl-carrier-protein] reductase (n-C14:1) (rxn07989), EC 1.1.1.100
   NADPH + H+ + 3-oxo-cis-myristol-7-eoyl-[acyl-carrier protein] => NADP + (R)-3-hydroxy-cis-myristol-7-eoyl-[acyl-carrier protein]  (cytosol)

262. 3-oxoacyl-[acyl-carrier-protein] reductase (n-C16:1) (rxn07991), EC 1.1.1.100
   NADPH + H+ + 3-oxo-cis-palm-9-eoyl-[acyl-carrier protein] => NADP + (R)-3-hydroxy-cis-palm-9-eoyl-[acyl-carrier protein]  (cytosol)

263. 3-oxoacyl-[acyl-carrier-protein] reductase (n-C18:0) (rxn07992), EC 1.1.1.100
   NADPH + H+ + 3-Oxooctadecanoyl-[acyl-carrier protein] => NADP + R-3-Hydroxyoctadecanoyl-acyl-carrierprotein-  (cytosol)

264. 3-oxoacyl-[acyl-carrier-protein] reductase (n-C18:1) (rxn07993), EC 1.1.1.100
   NADPH + H+ + 3-oxo-cis-vacc-11-enoyl-[acyl-carrier protein] => NADP + (R)-3-hydroxy-cis-vacc-11-enoyl-[acyl-carrier protein]  (cytosol)

265. 3-oxoacyl-[acyl-carrier-protein] reductase (n-C4:0) (rxn07994), EC 1.1.1.100
   NADPH + H+ + Acetoacetyl-ACP => NADP + (R)-3-Hydroxyacyl-[acyl-carrier protein]  (cytosol)

266. diacylglycerol kinase (n-C12:0) (rxn08294), EC 2.7.1.107
   ATP + 1,2-Diacyl-sn-glycerol didodecanoyl => ADP + 1,2-didodecanoyl-sn-glycerol 3-phosphate  (cytosol)

267. diacylglycerol kinase (n-C14:0) (rxn08295), EC 2.7.1.107
   ATP + 1,2-Diacyl-sn-glycerol ditetradecanoyl => ADP + 1,2-ditetradecanoyl-sn-glycerol 3-phosphate  (cytosol)

268. diacylglycerol kinase (n-C14:1) (rxn08296), EC 2.7.1.107
   ATP + 1,2-Diacyl-sn-glycerol ditetradec-7-enoyl => ADP + 1,2-ditetradec-7-enoyl-sn-glycerol 3-phosphate  (cytosol)

269. diacylglycerol kinase (n-C16:0) (rxn08297), EC 2.7.1.107
   ATP + 1,2-Diacyl-sn-glycerol dihexadecanoyl => ADP + 1,2-dihexadecanoyl-sn-glycerol 3-phosphate  (cytosol)

270. diacylglycerol kinase (n-C16:1) (rxn08298), EC 2.7.1.107
   ATP + 1,2-Diacyl-sn-glycerol dihexadec-9-enoyl => ADP + 1,2-dihexadec-9-enoyl-sn-glycerol 3-phosphate  (cytosol)

271. diacylglycerol kinase (n-C18:0) (rxn08299), EC 2.7.1.107
   ATP + 1,2-Diacyl-sn-glycerol dioctadecanoyl => ADP + 1,2-dioctadecanoyl-sn-glycerol 3-phosphate  (cytosol)

272. diacylglycerol kinase (n-C18:1) (rxn08300), EC 2.7.1.107
   ATP + 1,2-Diacyl-sn-glycerol dioctadec-11-enoyl => ADP + 1,2-dioctadec-11-enoyl-sn-glycerol 3-phosphate  (cytosol)

273. enoyl-[acyl-carrier-protein] reductase (NADH) (n-C12:1) (rxn08386), EC 1.3.1.9
   NADH + H+ + trans-3-cis-5-dodecenoyl-[acyl-carrier protein] => NAD + cis-dodec-5-enoyl-[acyl-carrier protein]  (cytosol)

274. enoyl-[acyl-carrier-protein] reductase (NADH) (n-C14:1) (rxn08390), EC 1.3.1.9
   NADH + H+ + trans-3-cis-7-myristoleoyl-[acyl-carrier protein] => NAD + Tetradecenoyl-ACP  (cytosol)

275. enoyl-[acyl-carrier-protein] reductase (NADH) (n-C16:1) (rxn08394), EC 1.3.1.9
   NADH + H+ + trans-3-cis-9-palmitoleoyl-[acyl-carrier protein] => NAD + Hexadecenoyl-ACP  (cytosol)

276. enoyl-[acyl-carrier-protein] reductase (NADH) (n-C18:0) (rxn08396), EC 1.3.1.9
   NADH + H+ + trans-octadec-2-enoyl-[acyl-carrier protein] => NAD + Octadecanoyl-ACP  (cytosol)

277. enoyl-[acyl-carrier-protein] reductase (NADH) (n-C18:1) (rxn08398), EC 1.3.1.9
   NADH + H+ + trans-3-cis-11-vacceoyl-[acyl-carrier protein] => NAD + Octadecenoyl-ACP  (cytosol)

278. 3-hydroxyacyl-CoA dehydratase (3-hydroxyoctadecanoyl-CoA) (rxn08413), EC 4.2.1.17
   H2O + (2E)-Octadecenoyl-CoA => (S)-3-Hydroxyoctadecanoyl-CoA  (cytosol)

279. fatty-acid-CoA ligase (decanoate transport via vectoral Co-A coupling) (rxn08448), EC 6.2.1.3
   ATP + CoA + H+ + Decanoate => PPi + AMP + Decanoyl-CoA  (cytosol)

280. fatty-acid-CoA ligase (hexanoate transport via vectoral Co-A coupling) (rxn08456), EC 6.2.1.3
   ATP + CoA + H+ + Hexanoate => PPi + AMP + Hexanoyl-CoA  (cytosol)

281. fatty-acid-CoA ligase (octanoate transport via vectoral Co-A coupling) (rxn08457), EC 6.2.1.3
   ATP + CoA + H+ + octanoate => PPi + AMP + Octanoyl-CoA  (cytosol)

282. Lysophospholipase L1 (2-acylglycerophosphoethanolamine, n-C12:0) (periplasm) (rxn08803), EC 3.1.1.5
   H2O + 1-Acyl-sn-glycero-3-phosphoethanolamine dodecanoyl => H+ + Glycerophosphoethanolamine + ddca  (cytosol)

283. Lysophospholipase L1 (2-acylglycerophosphoethanolamine, n-C14:0) (periplasm) (rxn08804), EC 3.1.1.5
   H2O + 1-Acyl-sn-glycero-3-phosphoethanolamine tetradecanoyl => H+ + Glycerophosphoethanolamine + Myristic acid  (cytosol)

284. Lysophospholipase L1 (2-acylglycerophosphoethanolamine, n-C14:1) (periplasm) (rxn08805), EC 3.1.1.5
   H2O + 1-Acyl-sn-glycero-3-phosphoethanolamine tetradec-7-enoyl => H+ + Glycerophosphoethanolamine + tetradecenoate  (cytosol)

285. Lysophospholipase L1 (2-acylglycerophosphoethanolamine, n-C16:0) (periplasm) (rxn08806), EC 3.1.1.5
   H2O + 1-Acyl-sn-glycero-3-phosphoethanolamine hexadecanoyl => H+ + Palmitate + Glycerophosphoethanolamine  (cytosol)

286. Lysophospholipase L1 (2-acylglycerophosphoethanolamine, n-C16:1) (periplasm) (rxn08807), EC 3.1.1.5
   H2O + 1-Acyl-sn-glycero-3-phosphoethanolamine hexadec-9-enoyl => H+ + Glycerophosphoethanolamine + hexadecenoate  (cytosol)

287. Lysophospholipase L1 (2-acylglycerophosphoethanolamine, n-C18:0) (periplasm) (rxn08808), EC 3.1.1.5
   H2O + H+ + L-2-Lysophosphatidylethanolamine => Glycerophosphoethanolamine + ocdca  (cytosol)

288. Lysophospholipase L1 (2-acylglycerophosphoethanolamine, n-C18:1) (periplasm) (rxn08809), EC 3.1.1.5
   H2O + L-2-Lysophosphatidylethanolamine => H+ + Glycerophosphoethanolamine + octadecenoate  (cytosol)

289. Lysophospholipase L1 (2-acylglycerophosphoglycerol, n-C12:0) (periplasm) (rxn08810), EC 3.1.1.5
   H2O + 1-Acyl-sn-glycero-3-phosphoglycerol dodecanoyl => H+ + ddca + Glycerophosphoglycerol  (cytosol)

290. Lysophospholipase L1 (2-acylglycerophosphoglycerol, n-C14:0) (periplasm) (rxn08811), EC 3.1.1.5
   H2O + 1-Acyl-sn-glycero-3-phosphoglycerol tetradecanoyl => H+ + Glycerophosphoglycerol + Myristic acid  (cytosol)

291. Lysophospholipase L1 (2-acylglycerophosphoglycerol, n-C14:1) (periplasm) (rxn08812), EC 3.1.1.5
   H2O + 1-Acyl-sn-glycero-3-phosphoglycerol tetradec-7-enoyl => H+ + Glycerophosphoglycerol + tetradecenoate  (cytosol)

292. Lysophospholipase L1 (2-acylglycerophosphoglycerol, n-C16:0) (periplasm) (rxn08813), EC 3.1.1.5
   H2O + 1-Acyl-sn-glycero-3-phosphoglycerol hexadecanoyl => H+ + Palmitate + Glycerophosphoglycerol  (cytosol)

293. Lysophospholipase L1 (2-acylglycerophosphoglycerol, n-C16:1) (periplasm) (rxn08814), EC 3.1.1.5
   H2O + 1-Acyl-sn-glycero-3-phosphoglycerol hexadec-9-enoyl => H+ + Glycerophosphoglycerol + hexadecenoate  (cytosol)

294. Lysophospholipase L1 (2-acylglycerophosphoglycerol, n-C18:0) (periplasm) (rxn08815), EC 3.1.1.5
   H2O + 1-Acyl-sn-glycero-3-phosphoglycerol octadecanoyl => H+ + ocdca + Glycerophosphoglycerol  (cytosol)

295. Lysophospholipase L1 (2-acylglycerophosphoglycerol, n-C18:1) (periplasm) (rxn08816), EC 3.1.1.5
   H2O + 1-Acyl-sn-glycero-3-phosphoglycerol octadec-11-enoyl => H+ + Glycerophosphoglycerol + octadecenoate  (cytosol)

296. Lysophospholipase L2 (2-acylglycerophosphotidate, n-C12:0) (rxn08817), EC 3.1.1.5
   H2O + 2-dodecanoyl-sn-glycerol 3-phosphate => H+ + Glycerol-3-phosphate + ddca  (cytosol)

297. Lysophospholipase L2 (2-acylglycerophosphotidate, n-C14:0) (rxn08818), EC 3.1.1.5
   H2O + 2-tetradecanoyl-sn-glycerol 3-phosphate => H+ + Glycerol-3-phosphate + Myristic acid  (cytosol)

298. Lysophospholipase L2 (2-acylglycerophosphotidate, n-C14:1) (rxn08819), EC 3.1.1.5
   H2O + 2-tetradec-7-enoyl-sn-glycerol 3-phosphate => H+ + Glycerol-3-phosphate + tetradecenoate  (cytosol)

299. Lysophospholipase L2 (2-acylglycerophosphotidate, n-C16:0) (rxn08820), EC 3.1.1.5
   H2O + 2-hexadecanoyl-sn-glycerol 3-phosphate => H+ + Glycerol-3-phosphate + Palmitate  (cytosol)

300. Lysophospholipase L2 (2-acylglycerophosphotidate, n-C16:1) (rxn08821), EC 3.1.1.5
   H2O + 2-hexadec-9-enoyl-sn-glycerol 3-phosphate => H+ + Glycerol-3-phosphate + hexadecenoate  (cytosol)

301. Lysophospholipase L2 (2-acylglycerophosphotidate, n-C18:0) (rxn08822), EC 3.1.1.5
   H2O + 2-octadecanoyl-sn-glycerol 3-phosphate => H+ + Glycerol-3-phosphate + ocdca  (cytosol)

302. Lysophospholipase L2 (2-acylglycerophosphotidate, n-C18:1) (rxn08823), EC 3.1.1.5
   H2O + 2-octadec-11-enoyl-sn-glycerol 3-phosphate => H+ + Glycerol-3-phosphate + octadecenoate  (cytosol)

303. Lysophospholipase L2 (2-acylglycerophosphoethanolamine, n-C12:0) (rxn08838), EC 3.1.1.5
   H2O + 2-Acyl-sn-glycero-3-phosphoethanolamine dodecanoyl => H+ + Glycerophosphoethanolamine + ddca  (cytosol)

304. Lysophospholipase L2 (2-acylglycerophosphoethanolamine, n-C14:0) (rxn08839), EC 3.1.1.5
   H2O + 2-Acyl-sn-glycero-3-phosphoethanolamine tetradecanoyl => H+ + Glycerophosphoethanolamine + Myristic acid  (cytosol)

305. Lysophospholipase L2 (2-acylglycerophosphoethanolamine, n-C14:1) (rxn08840), EC 3.1.1.5
   H2O + 2-Acyl-sn-glycero-3-phosphoethanolamine tetradec-7-enoyl => H+ + Glycerophosphoethanolamine + tetradecenoate  (cytosol)

306. Lysophospholipase L2 (2-acylglycerophosphoethanolamine, n-C16:0) (rxn08841), EC 3.1.1.5
   H2O + 2-Acyl-sn-glycero-3-phosphoethanolamine (n-C16:0) => H+ + Palmitate + Glycerophosphoethanolamine  (cytosol)

307. Lysophospholipase L2 (2-acylglycerophosphoethanolamine, n-C16:1) (rxn08842), EC 3.1.1.5
   H2O + 2-Acyl-sn-glycero-3-phosphoethanolamine hexadec-9-enoyl => H+ + Glycerophosphoethanolamine + hexadecenoate  (cytosol)

308. Lysophospholipase L2 (2-acylglycerophosphoethanolamine, n-C18:0) (rxn08843), EC 3.1.1.5
   H2O + 2-Acyl-sn-glycero-3-phosphoethanolamine (n-C18:0) => H+ + Glycerophosphoethanolamine + ocdca  (cytosol)

309. Lysophospholipase L2 (2-acylglycerophosphoethanolamine, n-C18:1) (rxn08844), EC 3.1.1.5
   H2O + 2-Acyl-sn-glycero-3-phosphoethanolamine octadec-11-enoyl => H+ + Glycerophosphoethanolamine + octadecenoate  (cytosol)

310. Lysophospholipase L2 (2-acylglycerophosphoglycerol, n-C12:0) (rxn08845), EC 3.1.1.5
   H2O + 2-Acyl-sn-glycero-3-phosphoglycerol dodecanoyl => H+ + ddca + Glycerophosphoglycerol  (cytosol)

311. Lysophospholipase L2 (2-acylglycerophosphoglycerol, n-C14:0) (rxn08846), EC 3.1.1.5
   H2O + 2-Acyl-sn-glycero-3-phosphoglycerol tetradecanoyl => H+ + Glycerophosphoglycerol + Myristic acid  (cytosol)

312. Lysophospholipase L2 (2-acylglycerophosphoglycerol, n-C14:1) (rxn08847), EC 3.1.1.5
   H2O + 2-Acyl-sn-glycero-3-phosphoglycerol tetradec-7-enoyl => H+ + Glycerophosphoglycerol + tetradecenoate  (cytosol)

313. Lysophospholipase L2 (2-acylglycerophosphoglycerol, n-C16:0) (rxn08848), EC 3.1.1.5
   H2O + 2-Acyl-sn-glycero-3-phosphoglycerol hexadecanoyl => H+ + Palmitate + Glycerophosphoglycerol  (cytosol)

314. Lysophospholipase L2 (2-acylglycerophosphoglycerol, n-C16:1) (rxn08849), EC 3.1.1.5
   H2O + 2-Acyl-sn-glycero-3-phosphoglycerol hexadec-9-enoyl => H+ + Glycerophosphoglycerol + hexadecenoate  (cytosol)

315. Lysophospholipase L2 (2-acylglycerophosphoglycerol, n-C18:0) (rxn08850), EC 3.1.1.5
   H2O + 2-Acyl-sn-glycero-3-phosphoglycerol octadecanoyl => H+ + ocdca + Glycerophosphoglycerol  (cytosol)

316. Lysophospholipase L2 (2-acylglycerophosphoglycerol, n-C18:1) (rxn08851), EC 3.1.1.5
   H2O + 2-Acyl-sn-glycero-3-phosphoglycerol octadec-11-enoyl => H+ + Glycerophosphoglycerol + octadecenoate  (cytosol)

317. Lysyl-tRNA synthetase (rxn08857), EC 6.1.1.6
   ATP + L-Lysine + H+ + tRNA(Lys) => PPi + AMP + L-Lysine-tRNA (Lys)  (cytosol)

318. murein L,D-carboxypeptidase (murein5px4p) (periplasm) (rxn08926), EC 3.4.17.13
   H2O + two disacharide linked murein units, pentapeptide crosslinked tetrapeptide (A2pm->D-ala) (middle of chain) <=> Ala-Ala + two disacharide linked murein units, tripeptide crosslinked tetrapeptide (A2pm->D-ala) (middle of chain)  (cytosol)

319. murein L,D-carboxypeptidase (murein5p5p) (periplasm) (rxn08928), EC 3.4.17.13
   H2O + two linked disacharide pentapeptide murein units (uncrosslinked, middle of chain) <=> Ala-Ala + two linked disacharide pentapeptide and tripeptide murein units (uncrosslinked, middle of chain)  (cytosol)

320. murein L,D-carboxypeptidase (murein5px3p) (periplasm) (rxn08930), EC 3.4.17.13
   H2O + two disacharide linked murein units, pentapeptide corsslinked tripeptide (A2pm->A2pm) (middle of chain) <=> Ala-Ala + two disacharide linked murein units, tripeptide crosslinked tripeptide (A2pm->A2pm) (middle of chain)  (cytosol)

321. 5'-nucleotidase (dIMP) (rxn09010), EC 3.1.3.5
   H2O + dIMP => Phosphate + H+ + Deoxyinosine  (cytosol)

322. nucleoside-triphosphatase (dITP) (rxn09011), EC 3.6.1.15
   H2O + dITP => Phosphate + H+ + dIDP  (cytosol)

323. nucleoside-triphosphatase (XTP) (rxn09012), EC 3.6.1.15
   H2O + XTP => Phosphate + H+ + XDP  (cytosol)

324. Nucleoside triphosphate tripolyhydrolase (rxn09016), EC 3.1.5.1
   H2O + GTP => H+ + Guanosine + Triphosphate  (cytosol)

325. polyphosphate kinase (rxn09176), EC 2.7.4.1
   ATP + Phosphate + H+ <=> ADP + PPi  (cytosol)

326. UDP-N-acetyl-D-glucosamine pyrophosphohydrolase (periplasm) (rxn09341), EC 3.6.1.45
   H2O + UDP-N-acetylglucosamine => UMP + N-Acetyl-D-glucosamine1-phosphate  (cytosol)

327. UDPgalactose pyrophosphohydrolase (rxn09348), EC 3.6.1.45
   H2O + UDP-galactose => UMP + D-Galactose 1-phosphate  (cytosol)

328. UDP-D-glucuronate pyrophosphohydrolase (periplasm) (rxn09355), EC 3.6.1.45
   H2O + UDPglucuronate => UMP + D-Glucuronate 1-phosphate  (cytosol)

329. L-sorbitol dehydrogenase (L-sorbose-producing) (rxn09395), EC 1.1.1.14
   NADH + H+ + L-Sorbose => NAD + D-Gulitol  (cytosol)

330. 1,4-alpha-glucan branching enzyme (rxn09399), EC 2.4.1.18
   Amylose <=> Glycogen  (cytosol)

331. cpd00155 phosphorylase (rxn05740), EC 2.4.1.1
   Phosphate + H+ + Glycogen <=> Glucose-1-phosphate + glycogen(n-1)  (cytosol)

332. glycogen phosphorylase (rxn10363), EC 2.4.1.1
   Phosphate + H+ + branching glycogen <=> Glucose-1-phosphate + glycogen(n-1)branch  (cytosol)

333. glycogen synthase (ADPGlc) (rxn08615), EC 2.4.1.21
   ADPglucose + glycogen(n-1) <=> ADP + Glycogen  (cytosol)

334. 1,4-alpha-glucan branching enzyme (glycogen -> bglycogen) (rxn08605), EC 2.4.1.18
   Glycogen <=> branching glycogen  (cytosol)

335. glutamate-5-semialdehyde dehydrogenase (rxn09412), EC 1.2.1.41
   NADH + L-Glutamyl 5-phosphate <=> NAD + Phosphate + L-Glutamate5-semialdehyde  (cytosol)

336. fatty-acid--CoA ligase (n-C26:0), peroxisomal (rxn09445), EC 6.2.1.3
   ATP + CoA + H+ + hexacosanoate => PPi + AMP + Hexacosanoyl-CoA  (cytosol)

337. fatty-acid--CoA ligase (n-C24:0), peroxisomal (rxn09446), EC 6.2.1.3
   ATP + CoA + H+ + tetracosanoate => PPi + AMP + Lignoceroyl-CoA  (cytosol)

338. fatty-acid--CoA ligase (octadecynoate) (rxn09447), EC 6.2.1.3
   ATP + CoA + H+ + octadecynoate => PPi + AMP + Octadecynoyl-CoA  (cytosol)

339. 3-hydroxyacyl-CoA dehydratase (3-hydroxyhexacosyl-CoA), peroxisomal (rxn09473), EC 4.2.1.17
   H2O + trans-Hexacos-2-enoyl-CoA <=> (S)-3-Hydroxyhexacosyl-CoA  (cytosol)

340. nucleoside-triphosphatase (dGTP) (rxn09516), EC 3.6.1.15
   H2O + dGTP => Phosphate + H+ + dGDP  (cytosol)

341. NADH dehydrogenase, mitochondrial (rxn09523), EC 1.6.99.3
   NADH + H+ + Ubiquinone-6 => NAD + Ubiquinol-6  (cytosol)

342. 4-amino-5-hydroxymethyl-2-methylpyrimidine synthetase (rxn09633)
   AIR => Phosphate + Glycolaldehyde + Toxopyrimidine  (cytosol)

343. cytosine 5-methyltransferase (rxn09888), EC 2.1.1.37
   S-Adenosyl-L-methionine + Cytosine => S-Adenosyl-homocysteine + H+ + 5-Methylcytosine  (cytosol)

344. dihydroxy-acid dehydratase (2,3-dihydroxy-3-methylpentanoate) (rxn09889), EC 4.2.1.9
   2,3-Dihydroxy-3-methylvalerate => H2O + (R)-2-Oxo-3-methylpentanoate  (cytosol)

345. alpha-amylase (rxn09952), EC 3.2.1.1
   Starch <=> Dextrin  (cytosol)

346. alpha-N-arabinofuranosidase (rxn09988), EC 3.2.1.55
   2 H2O + Arabinan <=> 3 L-Arabinose  (cytosol)

347. xylan 1,4-beta-xylosidase (rxn09995), EC 3.2.1.37
   H2O + 1,4-beta-D-Xylan <=> Xylose  (cytosol)

348. fatty-acid--CoA ligase (Iso-C16:1) (rxn10019), EC 6.2.1.3
   ATP + CoA + Fatty acid (Iso-C16:1) => PPi + AMP + Iso-C16:1 CoA  (cytosol)

349. fatty-acid--CoA ligase (anteiso-C17:1) (rxn10020), EC 6.2.1.3
   ATP + CoA + Fatty acid (Anteiso-C17:1) => PPi + AMP + Anteiso-C17:1 CoA  (cytosol)

350. fatty-acid--CoA ligase (Iso-C17:1) (rxn10021), EC 6.2.1.3
   ATP + CoA + Fatty acid (Iso-C17:1) => PPi + AMP + Iso-C17:1 CoA  (cytosol)

351. dCMP deaminase (CMP) (rxn10054), EC 3.5.4.12
   H2O + CMP + H+ => NH3 + UMP  (cytosol)

352. NAD kinase (GTP) (rxn10056), EC 2.7.1.23
   NAD + GTP => NADP + GDP  (cytosol)

353. NAD kinase (dGTP) (rxn10058), EC 2.7.1.23
   NAD + dGTP => NADP + dGDP  (cytosol)

354. NAD kinase (dTTP) (rxn10060), EC 2.7.1.23
   NAD + TTP => NADP + dTDP  (cytosol)

355. CDP-glycerol:poly(glycerophosphate) glycerophosphotransferase (rxn10192), EC 2.7.8.12
   45 CDPglycerol + N-Acetyl-beta-D-mannosaminyl-1,4-N-acetyl-D- glucosaminyldiphosphoundecaprenol => 45 CMP + Prenol-45n teichoic acid  (cytosol)

356. isoheptadecanoyl-Diacylglycerol kinase (rxn10253), EC 2.7.1.107
   ATP + 1,2-Diisoheptadecanoyl-sn-glycerol => ADP + 1,2-diisoheptadecanoyl-sn-glycerol 3-phosphate  (cytosol)

357. anteisoheptadecanoyl-Diacylglycerol kinase (rxn10254), EC 2.7.1.107
   ATP + 1,2-Dianteisoheptadecanoyl-sn-glycerol => ADP + 1,2-dianteisoheptadecanoyl-sn-glycerol 3-phosphate  (cytosol)

358. isotetradecanoyl-Diacylglycerol kinase (rxn10255), EC 2.7.1.107
   ATP + 1,2-Diisotetradecanoyl-sn-glycerol => ADP + 1,2-diisotetradecanoyl-sn-glycerol 3-phosphate  (cytosol)

359. isopentadecanoyl-Diacylglycerol kinase (rxn10256), EC 2.7.1.107
   ATP + 1,2-Diisopentadecanoyl-sn-glycerol => ADP + 1,2-diisopentadecanoyl-sn-glycerol 3-phosphate  (cytosol)

360. anteisopentadecanoyl-Diacylglycerol kinase (rxn10257), EC 2.7.1.107
   ATP + 1,2-Dianteisopentadecanoyl-sn-glycerol => ADP + 1,2-dianteisopentadecanoyl-sn-glycerol 3-phosphate  (cytosol)

361. isohexadecanoyl-Diacylglycerol kinase (rxn10258), EC 2.7.1.107
   ATP + 1,2-Diisohexadecanoyl-sn-glycerol => ADP + 1,2-diisohexadecanoyl-sn-glycerol 3-phosphate  (cytosol)

362. palmitoyl-lipoteichoic acid synthesis (n=24), linked, unsubstituted (rxn10289), EC 2.7.8.12
   24 CDPglycerol + Diglucosyl-1,2 dipalmitoylglycerol => 24 CMP + Palmitoyllipoteichoic acid (n=24), linked, unsubstituted  (cytosol)

363. myristoyl-lipoteichoic acid synthesis (n=24), linked, unsubstituted (rxn10290), EC 2.7.8.12
   24 CDPglycerol + Diglucosyl-1,2 dimyristoylglycerol => 24 CMP + Myristoyllipoteichoic acid (n=24), linked, unsubstituted  (cytosol)

364. stearoyl-lipoteichoic acid synthesis (n=24), linked, unsubstituted (rxn10291), EC 2.7.8.12
   24 CDPglycerol + Diglucosyl-1,2 distearoylglycerol => 24 CMP + Stearoyllipoteichoic acid (n=24), linked, unsubstituted  (cytosol)

365. isoheptadecanoyl-lipoteichoic acid synthesis (n=24), linked, unsubstituted (rxn10292), EC 2.7.8.12
   24 CDPglycerol + Diglucosyl-1,2 diisoheptadecanoylglycerol => 24 CMP + Isoheptadecanoyllipoteichoic acid (n=24), linked, unsubstituted  (cytosol)

366. anteisoheptadecanoyl-lipoteichoic acid synthesis (n=24), linked, unsubstituted (rxn10293), EC 2.7.8.12
   24 CDPglycerol + Diglucosyl-1,2 dianteisoheptadecanoylglycerol => 24 CMP + Anteisoheptadecanoyllipoteichoic acid (n=24), linked, unsubstituted  (cytosol)

367. isotetradecanoyl-lipoteichoic acid synthesis (n=24), linked, unsubstituted (rxn10294), EC 2.7.8.12
   24 CDPglycerol + Diglucosyl-1,2 diisotetradecanoylglycerol => 24 CMP + Isotetradecanoyllipoteichoic acid (n=24), linked, unsubstituted  (cytosol)

368. isopentadecanoyl-lipoteichoic acid synthesis (n=24), linked, unsubstituted (rxn10295), EC 2.7.8.12
   24 CDPglycerol + Diglucosyl-1,2 diisopentadecanoylglycerol => 24 CMP + Isopentadecanoyllipoteichoic acid (n=24), linked, unsubstituted  (cytosol)

369. anteisopentadecanoyl-lipoteichoic acid synthesis (n=24), linked, unsubstituted (rxn10296), EC 2.7.8.12
   24 CDPglycerol + Diglucosyl-1,2 dianteisopentadecanoylglycerol => 24 CMP + Anteisopentadecanoyllipoteichoic acid (n=24), linked, unsubstituted  (cytosol)

370. isohexadecanoyl-lipoteichoic acid synthesis (n=24), linked, unsubstituted (rxn10297), EC 2.7.8.12
   24 CDPglycerol + Diglucosyl-1,2 diisohexadecanoylglycerol => 24 CMP + Isohexadecanoyllipoteichoic acid (n=24), linked, unsubstituted  (cytosol)

371. fatty-acid--CoA ligase (Iso-C14:0) (rxn10404), EC 6.2.1.3
   ATP + CoA + H+ + fa1 => PPi + AMP + Iso-C14:0 CoA  (cytosol)

372. fatty-acid--CoA ligase (anteiso-C15:0) (rxn10405), EC 6.2.1.3
   ATP + CoA + H+ + fa4 => PPi + AMP + Anteiso-C15:0 CoA  (cytosol)

373. fatty-acid--CoA ligase (Iso-C15:0) (rxn10406), EC 6.2.1.3
   ATP + CoA + H+ + fa3 => PPi + AMP + Iso-C15:0 CoA  (cytosol)

374. fatty-acid--CoA ligase (Iso-C16:0) (rxn10407), EC 6.2.1.3
   ATP + CoA + H+ + fa6 => PPi + AMP + Iso-C16:0 CoA  (cytosol)

375. fatty-acid--CoA ligase (anteiso-C17:0) (rxn10408), EC 6.2.1.3
   ATP + CoA + H+ + fa12 => PPi + AMP + Anteiso-C17:0 CoA  (cytosol)

376. fatty-acid--CoA ligase (Iso-C17:0) (rxn10409), EC 6.2.1.3
   ATP + CoA + H+ + fa11 => PPi + AMP + Iso-C17:0 CoA  (cytosol)

377. S-Adenosyl-L-methionine:tRNA (guanine-N1-)-methyltransferase (rxn11548), EC 2.1.1.31
   S-Adenosyl-L-methionine + tRNA guanine => S-Adenosyl-homocysteine + H+ + tRNA containing N1-methylguanine  (cytosol)

378. S-Adenosyl-L-methionine:tRNA (guanine-N7-)-methyltransferase (rxn11550), EC 2.1.1.33
   S-Adenosyl-L-methionine + tRNA guanine => S-Adenosyl-homocysteine + tRNA containing N7-methylguanine  (cytosol)

379. S-Adenosyl-L-methionine:tRNA (guanosine-2'-O-)-methyltransferase (rxn11564), EC 2.1.1.34
   S-Adenosyl-L-methionine + tRNA guanine => S-Adenosyl-homocysteine + H+ + tRNA containing 2'-O-methylguanosine  (cytosol)

380. rxn11599, EC 3.5.2.6
   H2O + Penicillin G => H+ + Benzylpenicilloic acid  (cytosol)

381. ferrochelatase (rxn12218)
   Fe2+ + Protoporphyrin <=> Heme + 2 H+  (cytosol)

382. adenine phosphoribosyltransferase (rxn12778), EC 2.4.2.7
   PPi + AICAR <=> PRPP + C04051  (cytosol)

383. 3-Hydroxybutyryl-CoA-hydratase (rxn13420)
   H2O + Crotonyl-CoA <=> 3-Hydroxybutyryl-CoA  (cytosol)

384. 3-Hydroxybutyryl-CoA-reductase (rxn13421)
   NAD + 3-Hydroxybutyryl-CoA <=> NADH + H+ + Acetoacetyl-CoA  (cytosol)

385. ferredoxin-NADP reductase (rxn13705), EC 1.18.1.2
   NADP + H+ + ferrodoxin (reduced form 4:2) <=> NADPH + ferrodoxin (oxidized form 4:2)  (cytosol)

386. NADH dehydrogenase (methylmenaquinone7 & no proton) (rxn13728), EC 1.6.99.3
   NADH + H+ + methylmenaquinone 7 => NAD + methymenaquinol 7  (cytosol)

387. proline oxidase (rxn13741), EC 1.5.1.2
   L-Proline + Ubiquinone-8 => H+ + 1-Pyrroline-5-carboxylate + Ubiquinol-8  (cytosol)

388. Spermidine dehydrogenase (rxn13906)
   4-Aminobutanal + 1,3-Propanediamine + FADH2 => H2O + FAD + Spermidine  (cytosol)

389. Peptidoglycan subunit synthesis (rxn13936)
   2 Undecaprenyl-diphospho-N-acetylmuramoyl--N-acetylglucosamine-L-ala-D-glu-meso-2-6-diaminopimeloyl-D-ala-D-ala => 2 H+ + 2 Bactoprenyl diphosphate + two linked disacharide pentapeptide murein units (uncrosslinked, middle of chain)  (cytosol)

390. [enzyme]-S-sulfanylcysteine:tRNA-uridine sulfurtransferase(ATP-hydrolysing) (rxn14132), EC 2.8.1.4
   ATP + tRNA uridine + C15812 <=> PPi + AMP + C15811 + tRNA containing s2U  (cytosol)

391. ATP:[protein]-L-tyrosine O-phosphotransferase (receptor-type) (rxn06181), EC 2.7.10.1, 2.7.10.2, 2.7.12.1, 2.7.12.2
   ATP + Protein tyrosine => ADP + Protein tyrosine phosphate  (cytosol)

392. Protein-tyrosine-phosphate phosphohydrolase (rxn06182), EC 3.1.3.48
   H2O + Protein tyrosine phosphate => Phosphate + H+ + Protein tyrosine  (cytosol)